Organism: Phascolarctos cinereus. Proteins placed by automatic annotation (unreviewed entries).

Sub-pathway: 5-amino-1-(5-phospho-D-ribosyl)imidazole from N(2)-formyl-N(1)-(5-phospho-D-ribosyl)glycinamide
Step 2 of 2: phosphoribosylformylglycinamidine cyclo-ligase (EC 6.3.3.1); phosphoribosylamine--glycine ligase (EC 6.3.4.13); phosphoribosylglycinamide formyltransferase 1 (EC 2.1.2.2). Genes: GART (A0A6P5L7K0)
  2-formamido-N(1)-(5-O-phospho-beta-D-ribosyl)acetamidine + ATP = 5-amino-1-(5-phospho-beta-D-ribosyl)imidazole + ADP + phosphate + H(+) [RHEA:23032]
  5-phospho-beta-D-ribosylamine + glycine + ATP = N(1)-(5-phospho-beta-D-ribosyl)glycinamide + ADP + phosphate + H(+) [RHEA:17453]
  N(1)-(5-phospho-beta-D-ribosyl)glycinamide + (6R)-10-formyltetrahydrofolate = N(2)-formyl-N(1)-(5-phospho-beta-D-ribosyl)glycinamide + (6S)-5,6,7,8-tetrahydrofolate + H(+) [RHEA:15053]

Sub-pathway: 5-amino-1-(5-phospho-D-ribosyl)imidazole-4-carboxamide from 5-amino-1-(5-phospho-D-ribosyl)imidazole-4-carboxylate
Step 1 of 2: phosphoribosylaminoimidazolesuccinocarboxamide synthase (EC 6.3.2.6); phosphoribosylaminoimidazole carboxylase (EC 4.1.1.21). Genes: PAICS (A0A6P5JIR0)
  5-amino-1-(5-phospho-D-ribosyl)imidazole-4-carboxylate + L-aspartate + ATP = (2S)-2-[5-amino-1-(5-phospho-beta-D-ribosyl)imidazole-4-carboxamido]succinate + ADP + phosphate + 2 H(+) [RHEA:22628]
  5-amino-1-(5-phospho-D-ribosyl)imidazole-4-carboxylate + H(+) = 5-amino-1-(5-phospho-beta-D-ribosyl)imidazole + CO2 [RHEA:10792]
Step 2 of 2: adenylosuccinate lyase (EC 4.3.2.2). Genes: ADSL (A0A6P5K011)
  N(6)-(1,2-dicarboxyethyl)-AMP = fumarate + AMP [RHEA:16853]
  (2S)-2-[5-amino-1-(5-phospho-beta-D-ribosyl)imidazole-4-carboxamido]succinate = 5-amino-1-(5-phospho-beta-D-ribosyl)imidazole-4-carboxamide + fumarate [RHEA:23920]

Sub-pathway: IMP from 5-formamido-1-(5-phospho-D-ribosyl)imidazole-4-carboxamide
Step 1 of 1: IMP cyclohydrolase (EC 3.5.4.10); phosphoribosylaminoimidazolecarboxamide formyltransferase (EC 2.1.2.3). Genes: ATIC (A0A6P5LPX1)
  IMP + H2O = 5-formamido-1-(5-phospho-D-ribosyl)imidazole-4-carboxamide [RHEA:18445]
  (6R)-10-formyltetrahydrofolate + 5-amino-1-(5-phospho-beta-D-ribosyl)imidazole-4-carboxamide = 5-formamido-1-(5-phospho-D-ribosyl)imidazole-4-carboxamide + (6S)-5,6,7,8-tetrahydrofolate [RHEA:22192]
  10-formyldihydrofolate + 5-amino-1-(5-phospho-beta-D-ribosyl)imidazole-4-carboxamide = 5-formamido-1-(5-phospho-D-ribosyl)imidazole-4-carboxamide + 7,8-dihydrofolate [RHEA:59144]

Sub-pathway: N(1)-(5-phospho-D-ribosyl)glycinamide from 5-phospho-alpha-D-ribose 1-diphosphate
Step 1 of 2: amidophosphoribosyltransferase (EC 2.4.2.14). Genes: PPAT (A0A6P5JCB6)
  5-phospho-beta-D-ribosylamine + L-glutamate + diphosphate = 5-phospho-alpha-D-ribose 1-diphosphate + L-glutamine + H2O [RHEA:14905]

Not placed at a step:
Other members. Genes: PFAS (A0A6P5ITR4)

Pathway: IMP biosynthesis via de novo pathway (purine metabolism) in Phascolarctos cinereus.
